# Sulfur relay system - Chryseolinea soli
KEGG pathway chk04122
Organism: Chryseolinea soli (Prokaryotes > Bacteria > Bacteroidota > Chryseolinea)
The steps and any description are KEGG's general ones. This genome's genes are matched to them by orthology.
Class: Genetic Information Processing > Folding, sorting and degradation

Ubiquitin and ubiquitin-like proteins (Ubls) are signalling messengers that control many cellular functions, such as cell proliferation, apoptosis, and DNA repair. It is suggested that Ub-protein modification evolved from prokaryotic sulfurtransfer systems. Molybdenum cofactor (Moco) and thiamin are sulfur-containing cofactors whose biosynthesis includes a key sulfur transfer step that uses unique sulfur carrier proteins, MoaD and ThiS. Ubiquitin, MoaD, and ThiS are all structurally related proteins whose C-termini are activated through adenylation by homologous E1-like enzymes. s2T biosynthesis may share similar chemistry with Moco and thiamin synthesis. In Saccharomyces cerevisiae, Urm1 and Uba4 function as part of a ubl protein conjugation system, though they have sequence homology to bacterial sulfur-transfer enzymes and the ability to function in sulfur transfer.

[Interactions and regulation (reference wiring, genes placed by orthology)]
* D4L85_18460 [moaD] binds moeB.
* D4L85_18460 [moaD] activates D4L85_18465 [MOCS2B].
* D4L85_11360 [iscS]/D4L85_16065 [iscS] activates moeB.

[Genes]
* D4L85_11360: cysteine desulfurase [K04487; EC 2.8.1.7]
* D4L85_16065: cysteine desulfurase [K04487; EC 2.8.1.7]
* mnmA (D4L85_01155): tRNA 2-thiouridine(34) synthase MnmA [K00566; EC 2.8.1.13]
* D4L85_18465: molybdenum cofactor biosynthesis protein MoaE [K03635; EC 2.8.1.12]
* moaA (D4L85_18390): GTP 3',8-cyclase MoaA [K03639; EC 4.1.99.22]
* D4L85_18460: MoaD/ThiS family protein [K03636]
* moeB (D4L85_23035): molybdopterin-synthase adenylyltransferase MoeB [K21147; EC 2.7.7.80, 2.7.7.-, 2.8.1.11, 2.8.1.-]
* moaC (D4L85_18495): cyclic pyranopterin monophosphate synthase MoaC [K03637; EC 4.6.1.17]
* D4L85_27160: molybdopterin adenylyltransferase [K03831; EC 2.7.7.75]
